Target: A0A8I5ZUW6
Organism: Rattus norvegicus (translated from human by orthology)
Identifier: A0A8I5ZUW6

Regulation collected from pathway and interaction resources:
1. Prkca acts on A0A8I5ZUW6 [PhosphoSite, iPTMnet; PMID 19095658, 22101235, 25451919]
2. Hnf4a acts on A0A8I5ZUW6 [SPIKE; PMID 12514743, 14742674]
3. A0A0G2JSI8 activates A0A8I5ZUW6 [SPIKE; PMID 17116727]
4. A6KC47 activates A0A8I5ZUW6 [SPIKE; PMID 11991950]
5. Signalling regulators without a cited paper, each inhibits A0A8I5ZUW6: Pik3cg [Wang]
6. Signalling regulators without a cited paper, each acts on A0A8I5ZUW6: Prkaca [PhosphoSite, iPTMnet]
7. Nr1i2 (Nuclear receptor subfamily 1 group I member 2) induces transcription of A0A8I5ZUW6 [DoRothEA-A, ExTRI, HOCOMOCO, HTRI, HTRIdb, NTNU.Curated, SIGNOR, TRRUST, DoRothEA confidence A; PMID 10403778, 10570062, 10611146, 10772626, 10935643, 11114890, 11329060, 11336976, 11581012, 11602521, 11602528, 11991950, 12072427, 12130689, 12167569, 12417264, 12514743, 12542705, 12601364, 12606758, 12664659, 12781341, 12851153, 15100175, 15180306, 15252010, 15269186, 15367577, 15499176, 15523048, 15650019, 15698577, 16013442, 16219912, 16455805, 16608838, 17035600, 17293382, 17429319, 17526937, 17764444, 18096673, 18299335, 18332045, 18540626, 18784074, 18805405, 19074998, 19077665, 19129222, 19138736, 19171678, 19232333, 19686701, 19712670, 19934400, 20171174, 20538721, 20736322, 20942813, 21292004, 21311750, 21342487, 21733184, 21920351, 22253426, 22976785, 22982774, 23179081, 23536728, 23732298, 23807564, 23891548, 23928187, 9727070]
8. Nr1i3 (Nuclear receptor subfamily 1 group I member 3) induces transcription of A0A8I5ZUW6 [ExTRI, GEREDB, NTNU.Curated; PMID 11114890, 12130689, 12167569, 12514743, 12664659, 15252010, 15698577, 15990349, 18677425, 18805405, 19686701, 20580705, 20642445, 22363234]
9. Hnf4a induces transcription of A0A8I5ZUW6 [ARACNe-GTEx, DoRothEA-A, ExTRI, HTRI, HTRIdb, NTNU.Curated, ORegAnno, PAZAR, TRRUST, DoRothEA confidence A; PMID 12514743, 14742674, 15698577, 16455805, 17344340, 17764444, 19077665, 19934400, 20926756, 21952236, 22994453]
10. A6KC47 induces transcription of A0A8I5ZUW6 [DoRothEA-A, ExTRI, HTRI, HTRIdb, NTNU.Curated, SIGNOR, TRRUST, DoRothEA confidence A; PMID 11723248, 11991950, 12147248, 12167569, 15205382, 15358113, 18400206, 19581388, 19712670, 22939842]
11. Nr3c1 induces transcription of A0A8I5ZUW6 [ExTRI, NTNU.Curated; PMID 10772626, 11602528, 12538830, 17572486, 18805405, 22253426, 7499421]
12. A6J8I9 induces transcription of A0A8I5ZUW6 [ExTRI, TRRUST, DoRothEA confidence D; PMID 12695546, 19706729, 19934400]
13. Rela inhibits (majority of sources) or activates A0A8I5ZUW6 [DoRothEA-A, GEREDB, HTRI, HTRIdb, TRRUST, DoRothEA confidence A; PMID 16608838, 19002106, 19928584]
14. Rxra induces transcription of A0A8I5ZUW6 [DoRothEA-A, HTRI, HTRIdb, TRRUST, DoRothEA confidence A; PMID 16608838, 18400206, 19712670]
15. Sp1 (Transcription factor Sp1) induces transcription of A0A8I5ZUW6 [DoRothEA-A, ExTRI, GEREDB, HTRI, HTRIdb, NTNU.Curated, RegNetwork, TRED, TRRUST, DoRothEA confidence A; PMID 11485307, 11495920, 15100175]
16. A6K7B1 induces transcription of A0A8I5ZUW6 [ExTRI, GEREDB, NTNU.Curated; PMID 11495920, 19934400]
17. Foxm1 induces transcription of A0A8I5ZUW6 [ExTRI, NTNU.Curated, TRRUST, DoRothEA confidence D; PMID 12695546, 15100175]
18. Ncor2 represses transcription of A0A8I5ZUW6 [ExTRI, NTNU.Curated; PMID 12072427, 19934400]
19. Sp3 induces transcription of A0A8I5ZUW6 [DoRothEA-A, ExTRI, GEREDB, HTRI, HTRIdb, NTNU.Curated, RegNetwork, TRED, TRRUST, DoRothEA confidence A; PMID 11485307, 11495920]
20. A0A0G2JSI8 induces transcription of A0A8I5ZUW6 [HTRI, HTRIdb, DoRothEA confidence D; PMID 17116727]
21. A6IUK8 regulates transcription of A0A8I5ZUW6 [HTRIdb; PMID 21245298]
22. A6KI36 induces transcription of A0A8I5ZUW6 [TRRUST; PMID 21292004]
23. Cebpb (CCAAT/enhancer-binding protein beta) induces transcription of A0A8I5ZUW6 [ExTRI, HTRI, HTRIdb, DoRothEA confidence D; PMID 15778453]
24. Dbp (D site-binding protein) induces transcription of A0A8I5ZUW6 [ExTRI, GEREDB, SIGNOR, TRRUST, DoRothEA confidence D; PMID 18004209]
25. E2f4 regulates transcription of A0A8I5ZUW6 [HTRIdb; PMID 17531812]
26. Hdac1 (Histone deacetylase 1) represses transcription of A0A8I5ZUW6 [TRRUST; PMID 21996064]
27. Jun (Transcription factor Jun) induces transcription of A0A8I5ZUW6 [ORegAnno, DoRothEA confidence D; PMID 14742674]
28. Myc (Myc proto-oncogene protein) induces transcription of A0A8I5ZUW6 [TRRUST, DoRothEA confidence D; PMID 14575816]
29. Nfat5 (Nuclear factor of activated T-cells 5) induces transcription of A0A8I5ZUW6 [TRRUST, DoRothEA confidence D; PMID 17600221]
30. Nfic represses transcription of A0A8I5ZUW6 [ExTRI, NTNU.Curated; PMID 19706729]
31. Nfil3 (Nuclear factor interleukin-3-regulated protein) represses transcription of A0A8I5ZUW6 [ExTRI, GEREDB, SIGNOR; PMID 18004209]
32. Nfix represses transcription of A0A8I5ZUW6 [ExTRI, GEREDB, NTNU.Curated; PMID 19706729]
33. Nfkb1 induces transcription of A0A8I5ZUW6 [TRRUST, DoRothEA confidence D; PMID 19928584]
34. Nr1h3 induces transcription of A0A8I5ZUW6 [ExTRI, NTNU.Curated; PMID 23732298]
35. Ppara (Peroxisome proliferator-activated receptor alpha) induces transcription of A0A8I5ZUW6 [ExTRI, NTNU.Curated; PMID 23295386]
36. Yy1 induces transcription of A0A8I5ZUW6 [TRRUST, DoRothEA confidence D; PMID 22292071]
37. Binding partners, no direction known: Ugt2b1 [BioGRID, HINT, HPRD, Lit-BM-17; PMID 19158361, 15611481, 24366439, 15486048]; Ugt2b34l1 [BioGRID, HINT, HPRD, Lit-BM-17; PMID 19158361, 15611481, 24366439, 15486048]